superpathway of thiamin diphosphate biosynthesis I

Organism: Streptococcus pneumoniae D39
Source: SPNE373153Cyc 17.0 (computationally predicted pathway/genome database)

Identifier: THISYN-PWY
Synonyms: superpathway of thiamin diphosphate biosynthesis (E .coli); superpathway of vitamin B1 biosynthesis (E .coli)
Pathway class: Thiamin Biosynthesis
Sub-pathways: thiamin diphosphate biosynthesis I (E. coli); 4-amino-2-methyl-5-diphosphomethylpyrimidine biosynthesis
Linked pathways: L-tyrosine -> tyrosine biosynthesis I; 5-amino-1-(5-phospho-D-ribosyl)imidazole -> 5-Aminoimidazole Ribonucleotide Biosynthesis
Evidence: computational

Steps:
[4-amino-2-methyl-5-diphosphomethylpyrimidine biosynthesis]
1. 5-amino-1-(5-phospho-D-ribosyl)imidazole + S-adenosyl-L-methionine => 4-amino-2-methyl-5-phosphomethylpyrimidine + 5'-deoxyadenosine + L-methionine + formate + carbon monoxide + 3 H+ (EC 4.1.99.17; PYRIMSYN1-RXN)
   no enzyme is linked to this step in the database
2. 4-amino-2-methyl-5-phosphomethylpyrimidine + ATP => 4-amino-2-methyl-5-diphosphomethylpyrimidine + ADP (EC 2.7.4.7; PYRIMSYN3-RXN)
   enzyme: phosphomethylpyrimidine kinase, encoded by SPD_1423; located in unknown space
   enzyme: phosphomethylpyrimidine kinase, encoded by thiD (SPD_0632); located in cytoplasm
[thiamin diphosphate biosynthesis I (E. coli)]
3. 2-[(2R,5Z)-(2-carboxy-4-methylthiazol-5(2H)-ylidene]ethyl phosphate + 4-amino-2-methyl-5-diphosphomethylpyrimidine + 2 H+ => thiamin phosphate + CO2 + diphosphate (EC 2.5.1.3; RXN-12611)
   enzyme: thiamine-phosphate pyrophosphorylase, encoded by thiE (SPD_0631), thiE-1 (SPD_0624); located in cytoplasm
4. thiamin phosphate + ATP => thiamin diphosphate + ADP (EC 2.7.4.16; THI-P-KIN-RXN)
   no enzyme is linked to this step in the database

Genes (4): SPD_1423, thiD, thiE, thiE-1
